CTTN: predicted functional interactions
Reactome functional interaction network. Organism: Homo sapiens.

CTTN has a predicted functional interaction (classifier score) with ABL1 (0.88), ACTN4 (0.88), CAPZA1 (0.90), CAPZB (0.88), CD2AP (0.92), FLNA (0.89), HSPA9 (0.88), IQGAP1 (0.88), LMNA (0.88), MYH9 (0.90), MYO1B (0.88), MYO1C (0.88), MYO5C (0.88), NCKIPSD (0.92), NEDD9 (0.92), NPM1 (0.88), POTEF (0.89), PPP1R12A (0.93), SPTAN1 (0.92), SPTBN1 (0.88), TJP1 (0.89), USO1 (0.88), WAS (0.90), WASL (0.90), YWHAB (0.88).